Phenylalanine biosynthesis I

Organism: Picea abies
Source: Plant Reactome R-PAB-1119389; GO: obsolete L-phenylalanine biosynthetic process from chorismate via phenylpyruvate (GO:0033585)

Inferred computationally, by protein orthology, from the curated rice pathway; names of forms and residue numbers follow that pathway's proteins.

Parent pathway: Amino acid biosynthesis

Steps in order:

(1) chorismate mutase
Reaction: CRSM [plastid stroma] -> prephenate [cytosol]
Enzyme or catalyst: Homologues of chorismate mutase (LOC_OS01G55870.1) [cytosol], chorismate mutase activity (EC 5.4.99.5)
Where:
  CRSM = chorismic acid
  prephenate = prephenic acid
  Homologues of chorismate mutase (LOC_OS01G55870.1) = any of MA_38593g0010, MA_134613g0010, MA_9548318g0010, MA_147191g0010
Leads to: step 2

(2) prephenate dehydratase
Reaction: prephenate -> phenylpyruvate + H2O + CO2
Takes place in: cytosol
Enzyme or catalyst: Homologues of prephenate dehydratase domain containing protein (LOC_OS09G39260.1), prephenate dehydratase activity (EC 4.2.1.51)
Where:
  phenylpyruvate = keto-phenylpyruvic acid
  Homologues of prephenate dehydratase domain containing protein (LOC_OS09G39260.1) = any of MA_43667g0010, MA_7947g0030
Leads to: step 3

(3) aromatic amino acid transferase
Reaction: phenylpyruvate + L-Glu -> L-Phe + 2OG
Takes place in: cytosol
Enzyme or catalyst: Homologues of aminotransferase / tyrosine transaminase, aromatic-amino-acid:2-oxoglutarate transaminase activity (EC 2.6.1.57)
Where:
  L-Glu = L-glutamate(1-)
  L-Phe = L-phenylalanine zwitterion
  2OG = 2-oxoglutarate(2-)
  Homologues of aminotransferase / tyrosine transaminase = any of MA_10429130g0010, MA_190495g0010
Leads on, in another pathway, to: Conversion of cytosolic phenylpyruvate into phenylacetaldehyde (in Phenylalanine degradation III); Phenylalanine ammonia-lyase (in Phenylpropanoid biosynthesis, initial reactions)

Participating genes (8): MA_10429130g0010, MA_134613g0010, MA_147191g0010, MA_190495g0010, MA_38593g0010, MA_43667g0010, MA_7947g0030, MA_9548318g0010